Solute transport > channels > VIC superfamily > voltage-gated calcium cation channel (TPC)
Arabidopsis thaliana, MapMan bin assignment (PLAZA 5.0)

Identifier: 24.3.2.1
Parent bin: Solute transport > channels > VIC superfamily

Genes assigned to this bin (1):
- TPC1 (two-pore channel 1)
